Organism: Crossiella CA-258035, genome GCF_030064675.1 (Actinomycetota); 7 of 16 orthologous groups of one pathway present.

- RpoA, DNA-directed RNA polymerase, alpha subunit/40 kD subunit (COG0202): N8J89_RS38310 (WP_252480575.1, 350 aa)
- RpoB, DNA-directed RNA polymerase, beta subunit/140 kD subunit (COG0085): N8J89_RS38535 (WP_283661808.1, 1161 aa)
- RpoC, DNA-directed RNA polymerase, beta' subunit/160 kD subunit (COG0086): N8J89_RS38530 (WP_283661807.1, 1303 aa)
- RpoD, DNA-directed RNA polymerase, sigma subunit (sigma70/sigma32) (COG0568): N8J89_RS10535 (WP_283664146.1, 328 aa), N8J89_RS10690 (WP_283664170.1, 441 aa), N8J89_RS15035 (WP_283664962.1, 313 aa), N8J89_RS34140 (WP_283661079.1, 455 aa)
- RpoE, DNA-directed RNA polymerase specialized sigma subunit, sigma24 family (COG1595): N8J89_RS00540 (WP_252485659.1, 181 aa), N8J89_RS00570 (WP_283666043.1, 164 aa), N8J89_RS00580 (WP_283662429.1, 163 aa), N8J89_RS01935 (WP_283662645.1, 196 aa), N8J89_RS03135 (WP_283662850.1, 297 aa), N8J89_RS04465 (WP_283663083.1, 458 aa), N8J89_RS04585 (WP_283663104.1, 757 aa), N8J89_RS04995 (WP_283663177.1, 209 aa), N8J89_RS05830 (WP_283663323.1, 182 aa), N8J89_RS06075 (WP_283663367.1, 173 aa), N8J89_RS07265 (WP_283663571.1, 185 aa), N8J89_RS07700 (WP_283663648.1, 308 aa), N8J89_RS09685 (WP_283666132.1, 198 aa), N8J89_RS11105 (WP_283664246.1, 180 aa), N8J89_RS13630 (WP_283664709.1, 174 aa), N8J89_RS15995 (WP_283666178.1, 166 aa), N8J89_RS16905 (WP_283665309.1, 180 aa), N8J89_RS17105 (WP_283665346.1, 169 aa), N8J89_RS18540 (WP_283665619.1, 336 aa), N8J89_RS21835 (WP_283658846.1, 330 aa), N8J89_RS21950 (WP_283658865.1, 199 aa), N8J89_RS24020 (WP_283659255.1, 166 aa), N8J89_RS26050 (WP_283659642.1, 333 aa), N8J89_RS26290 (WP_283659686.1, 316 aa), N8J89_RS27195 (WP_283659847.1, 194 aa), N8J89_RS28165 (WP_283660025.1, 184 aa), N8J89_RS28510 (WP_283666271.1, 176 aa), N8J89_RS29220 (WP_283660210.1, 327 aa), N8J89_RS29230 (WP_283660212.1, 212 aa), N8J89_RS30125 (WP_283660381.1, 464 aa), N8J89_RS30550 (WP_283660453.1, 202 aa), N8J89_RS31115 (WP_283660560.1, 192 aa), N8J89_RS31695 (WP_283660666.1, 183 aa), N8J89_RS32295 (WP_252485418.1, 186 aa), N8J89_RS35185 (WP_283661256.1, 413 aa), N8J89_RS35615 (WP_283661330.1, 190 aa), N8J89_RS35775 (WP_283661361.1, 319 aa), N8J89_RS36690 (WP_252481092.1, 198 aa), N8J89_RS38030 (WP_185000298.1, 190 aa), N8J89_RS38345 (WP_283661793.1, 172 aa), N8J89_RS38725 (WP_283661837.1, 170 aa), N8J89_RS39215 (WP_283661915.1, 206 aa), N8J89_RS39530 (WP_283661969.1, 174 aa), N8J89_RS39705 (WP_283661998.1, 163 aa), N8J89_RS39755 (WP_283662007.1, 328 aa), N8J89_RS40170 (WP_283662080.1, 166 aa), N8J89_RS40415 (WP_283662124.1, 180 aa), N8J89_RS40430 (WP_252483783.1, 172 aa), N8J89_RS40855 (WP_283662201.1, 207 aa), N8J89_RS41620 (WP_252483556.1, 205 aa)
- RpoZ, DNA-directed RNA polymerase, subunit K/omega (COG1758): N8J89_RS28545 (WP_086789245.1, 95 aa)
- FliA, DNA-directed RNA polymerase specialized sigma subunit (COG1191): N8J89_RS32225 (WP_283660758.1, 268 aa), N8J89_RS33790 (WP_283661026.1, 334 aa)
Not found in this genome: RpoE (COG3343), RpoEps (COG5503), RpoF (COG1460), RpoN (COG1508), RPB5 (COG2012), RPB7 (COG1095), RPB9 (COG1594), RPB11 (COG1761), RPC10 (COG1996)

Pathway or system: RNA polymerase.
